Ether lipid metabolism - Tupaia chinensis (Chinese tree shrew)
KEGG pathway tup00565
Organism: Tupaia chinensis (Chinese tree shrew) (Eukaryotes > Animals > Mammals > Scandentia)
The steps and any description are KEGG's general ones. This genome's genes are matched to them by orthology.
Class: Metabolism > Lipid metabolism

Sulfoglycolipids biosynthesis, ceramide/1-alkyl-2-acylglycerol => sulfatide/seminolipid (module M00067, complete in this genome)
1. N-Acylsphingosine => Galactosylceramide. UDP-alpha-D-galactose + N-Acylsphingosine <=> UDP + Galactosylceramide (R01500, EC 2.4.1.47). Catalysed by ceramide galactosyltransferase: UGT8 (102480796).
2. Galactosylceramide => Sulfatide. 3'-Phosphoadenylyl sulfate + Galactosylceramide <=> Adenosine 3',5'-bisphosphate + Sulfatide (R04017, EC 2.8.2.11). Catalysed by galactosylceramide sulfotransferase: GAL3ST1 (102467729).
3. New starting compound: 1-Alkyl-2-acylglycerol => Galactosyl-1-alkyl-2-acylglycerol. 1-Alkyl-2-acylglycerol + UDP-alpha-D-galactose <=> Galactosyl-1-alkyl-2-acylglycerol + UDP (R10804, EC 2.4.1.47). Catalysed by ceramide galactosyltransferase: UGT8.
4. Galactosyl-1-alkyl-2-acylglycerol => Seminolipid. 3'-Phosphoadenylyl sulfate + Galactosyl-1-alkyl-2-acylglycerol <=> Adenosine 3',5'-bisphosphate + Seminolipid (R10805, EC 2.8.2.11). Catalysed by galactosylceramide sulfotransferase: GAL3ST1.

Further reactions
  1-(1-Alkenyl)-sn-glycero-3-phosphocholine => sn-Glycero-3-phosphocholine. 1-(1-Alkenyl)-sn-glycero-3-phosphocholine + H2O <=> Aldehyde + sn-Glycero-3-phosphocholine (R02745, EC 3.3.2.2). Catalysed by alkenylglycerophosphocholine hydrolase: TMEM86B (102498612).
  sn-Glycero-3-phosphoethanolamine => 1-(1-Alkenyl)-sn-glycero-3-phosphoethanolamine. 1-(1-Alkenyl)-sn-glycero-3-phosphoethanolamine + H2O <=> Aldehyde + sn-Glycero-3-phosphoethanolamine (R03415, EC 3.3.2.2). Catalysed by alkenylglycerophosphocholine hydrolase: TMEM86B.
  1-(1-Alkenyl)-sn-glycero-3-phosphoethanolamine => O-1-Alk-1-enyl-2-acyl-sn-glycero-3-phosphoethanolamine. Acyl-CoA + 1-(1-Alkenyl)-sn-glycero-3-phosphoethanolamine <=> CoA + O-1-Alk-1-enyl-2-acyl-sn-glycero-3-phosphoethanolamine (R04413, EC 2.3.1.121). Catalysed by lysophospholipid acyltransferase: LPCAT4 (102501722).
  O-1-Alk-1-enyl-2-acyl-sn-glycero-3-phosphoethanolamine => 1-(1-Alkenyl)-sn-glycero-3-phosphoethanolamine. O-1-Alk-1-enyl-2-acyl-sn-glycero-3-phosphoethanolamine + H2O <=> 1-(1-Alkenyl)-sn-glycero-3-phosphoethanolamine + Carboxylate (R07379, EC 3.1.1.4). Catalysed by secretory phospholipase A2: PLA2G5 (102497076), PLA2G2F (102496651), PLA2G2D (102501355), PLA2G2A (102501775), PLA2G2E (102502195), PLA2G2C (102499549), PLA2G3 (102475773), PLA2G10 (102476007), PLA2G1B (102501534), PLA2G12A (102480654), PLA2G12B (102488847); phospholipase B1, membrane-associated: PLB1 (102501362); cytosolic phospholipase A2: PLA2G4C (102473333), PLA2G4E (102470223), PLA2G4D (102471767), JMJD7 (102472618), PLA2G4F (102470647), PLA2G4A (102477396); calcium-independent phospholipase A2: PLA2G6 (102488703); HRAS-like suppressor 3: PLA2G16 (102485578).
  1-(1-Alkenyl)-sn-glycero-3-phosphoethanolamine => 1-(1-Alkenyl)-sn-glycerol. 1-(1-Alkenyl)-sn-glycero-3-phosphoethanolamine + H2O <=> 1-(1-Alkenyl)-sn-glycerol + Ethanolamine phosphate (R07380, EC 3.1.4.-). Catalysed by ectonucleotide pyrophosphatase/phosphodiesterase family member 6: ENPP6 (102470925).
  1-(1-Alkenyl)-sn-glycero-3-phosphoethanolamine => 1-(1-Alkenyl)-sn-glycero-3-phosphate. 1-(1-Alkenyl)-sn-glycero-3-phosphoethanolamine + H2O <=> 1-(1-Alkenyl)-sn-glycero-3-phosphate + Ethanolamine (R07388, EC 3.1.4.39). Catalysed by ectonucleotide pyrophosphatase/phosphodiesterase family member 2: ENPP2 (102497588); lysophospholipase D: GDPD3 (102489738), GDPD1 (102502550).
  O-1-Alk-1-enyl-2-acyl-sn-glycero-3-phosphoethanolamine <=> 1-Alkenyl-2-acylglycerol. O-1-Alk-1-enyl-2-acyl-sn-glycero-3-phosphoethanolamine + CMP <=> 1-Alkenyl-2-acylglycerol + CDP-ethanolamine (R07384, EC 2.7.8.1). Catalysed by ethanolaminephosphotransferase: SELENOI (102471522); choline/ethanolamine phosphotransferase: CEPT1 (102499314).
  O-1-Alk-1-enyl-2-acyl-sn-glycero-3-phosphoethanolamine => 2-Acyl-1-(1-alkenyl)-sn-glycero-3-phosphate. O-1-Alk-1-enyl-2-acyl-sn-glycero-3-phosphoethanolamine + H2O <=> 2-Acyl-1-(1-alkenyl)-sn-glycero-3-phosphate + Ethanolamine (R07385, EC 3.1.4.4). Catalysed by phospholipase D1/2: PLD1 (102495205), PLD2 (102499889); phospholipase D3/4: PLD3 (102473318).
  1-Alkyl-2-acetyl-sn-glycerol => 2-Acetyl-1-alkyl-sn-glycero-3-phosphocholine. CDP-choline + 1-Alkyl-2-acetyl-sn-glycerol <=> CMP + 2-Acetyl-1-alkyl-sn-glycero-3-phosphocholine (R04321, EC 2.7.8.2). Catalysed by diacylglycerol cholinephosphotransferase: CHPT1 (102485648); choline/ethanolamine phosphotransferase: CEPT1.
  2-Acetyl-1-alkyl-sn-glycero-3-phosphocholine => 1-Organyl-2-lyso-sn-glycero-3-phosphocholine. 2-Acetyl-1-alkyl-sn-glycero-3-phosphocholine + H2O <=> 1-Organyl-2-lyso-sn-glycero-3-phosphocholine + Acetate (R04452, EC 3.1.1.47). Catalysed by platelet-activating factor acetylhydrolase: PLA2G7 (102475897), PAFAH2 (102474747); platelet-activating factor acetylhydrolase IB subunit alpha: PAFAH1B1 (102500858); platelet-activating factor acetylhydrolase IB subunit beta/gamma: PAFAH1B3 (102490530), PAFAH1B2 (102498749).
  1-Organyl-2-lyso-sn-glycero-3-phosphocholine => 2-Acetyl-1-alkyl-sn-glycero-3-phosphocholine. Acetyl-CoA + 1-Organyl-2-lyso-sn-glycero-3-phosphocholine <=> CoA + 2-Acetyl-1-alkyl-sn-glycero-3-phosphocholine (R03437, EC 2.3.1.67). Catalysed by lysophosphatidylcholine acyltransferase / lyso-PAF acetyltransferase: 102490658, LPCAT1 (102469903), LPCAT2 (102483475); lysophospholipid acyltransferase: LPCAT4.
  1-Organyl-2-lyso-sn-glycero-3-phosphocholine => 1-Radyl-2-acyl-sn-glycero-3-phosphocholine. Acyl-CoA + 1-Organyl-2-lyso-sn-glycero-3-phosphocholine <=> CoA + 1-Radyl-2-acyl-sn-glycero-3-phosphocholine (R03438, EC 2.3.1.23). Catalysed by lysophosphatidylcholine acyltransferase / lyso-PAF acetyltransferase: 102490658, LPCAT1, LPCAT2.
  1-Radyl-2-acyl-sn-glycero-3-phosphocholine => 1-Organyl-2-lyso-sn-glycero-3-phosphocholine. 1-Radyl-2-acyl-sn-glycero-3-phosphocholine + H2O <=> 1-Organyl-2-lyso-sn-glycero-3-phosphocholine + Carboxylate (R07387, EC 3.1.1.4). Catalysed by secretory phospholipase A2: PLA2G5, PLA2G2F, PLA2G2D, PLA2G2A, PLA2G2E, PLA2G2C, PLA2G3, PLA2G10, PLA2G1B, PLA2G12A, PLA2G12B; phospholipase B1, membrane-associated: PLB1; cytosolic phospholipase A2: PLA2G4C, PLA2G4E, PLA2G4D, JMJD7, PLA2G4F, PLA2G4A; calcium-independent phospholipase A2: PLA2G6; HRAS-like suppressor 3: PLA2G16.
  2-Acyl-1-alkyl-sn-glycero-3-phosphate => 1-Alkyl-2-acylglycerol. 2-Acyl-1-alkyl-sn-glycero-3-phosphate + H2O <=> 1-Alkyl-2-acylglycerol + Orthophosphate (R04162, EC 3.1.3.4). Catalysed by phospholipid phosphatase: PLPP3 (102500387), PLPP1 (102499580), PLPP2 (102489550).
  1-Alkyl-2-acylglycerol => 1-Alkyl-2-acylglycerophosphoethanolamine. CDP-ethanolamine + 1-Alkyl-2-acylglycerol <=> CMP + 1-Alkyl-2-acylglycerophosphoethanolamine (R06364, EC 2.7.8.1). Catalysed by ethanolaminephosphotransferase: SELENOI; choline/ethanolamine phosphotransferase: CEPT1.
  1-Alkyl-2-acylglycerophosphoethanolamine => O-1-Alk-1-enyl-2-acyl-sn-glycero-3-phosphoethanolamine. 1-Alkyl-2-acylglycerophosphoethanolamine + 2 Ferrocytochrome b5 + Oxygen + 2 H+ <=> O-1-Alk-1-enyl-2-acyl-sn-glycero-3-phosphoethanolamine + 2 Ferricytochrome b5 + 2 H2O (R04571, EC 1.14.19.77). Catalysed by plasmanylethanolamine desaturase: PEDS1 (102495771).
  1-Alkyl-2-acylglycerol => 1-Radyl-2-acyl-sn-glycero-3-phosphocholine. 1-Alkyl-2-acylglycerol + CDP-choline <=> 1-Radyl-2-acyl-sn-glycero-3-phosphocholine + CMP (R07389, EC 2.7.8.2). Catalysed by diacylglycerol cholinephosphotransferase: CHPT1; choline/ethanolamine phosphotransferase: CEPT1.
  Acylglycerone phosphate => O-Alkylglycerone phosphate. Acylglycerone phosphate + Long-chain alcohol <=> O-Alkylglycerone phosphate + Long-chain acid anion (R04311, EC 2.5.1.26). Catalysed by alkyldihydroxyacetonephosphate synthase: AGPS (102484610).

Compounds on the reference map, across all species
sn-Glycero-3-phosphocholine; Plasmenylcholine; sn-Glycero-3-phosphoethanolamine; 2-Acetyl-1-alkyl-sn-glycero-3-phosphate; 1-Alkyl-sn-glycerol; 1-Alkyl-2-acylglycerol; Acylglycerone phosphate; 1-Alkenyl-2-acylglycerol; O-Alkylglycerone phosphate; 1-Alkyl-2-acetyl-sn-glycerol; 1-Alkyl-sn-glycero-3-phosphate; 1-Organyl-2-lyso-sn-glycero-3-phosphocholine; 1-O-Alkyl-2-acetyl-3-acyl-sn-glycerol; 1-Alkyl-2-acylglycerophosphoethanolamine; 1-(1-Alkenyl)-sn-glycero-3-phosphocholine; 2-Acetyl-1-alkyl-sn-glycero-3-phosphocholine; 1-(1-Alkenyl)-sn-glycero-3-phosphoethanolamine; O-1-Alk-1-enyl-2-acyl-sn-glycero-3-phosphoethanolamine; 1-Radyl-2-acyl-sn-glycero-3-phosphocholine; 2-Acyl-1-alkyl-sn-glycero-3-phosphate; 1-(1-Alkenyl)-sn-glycerol; 1-(1-Alkenyl)-sn-glycero-3-phosphate; 2-Acyl-1-(1-alkenyl)-sn-glycero-3-phosphate; Seminolipid; Galactosyl-1-alkyl-2-acylglycerol

Modules complete in this genome
  Sulfoglycolipids biosynthesis, ceramide/1-alkyl-2-acylglycerol => sulfatide/seminolipid (M00067)

Related pathways
  Glycerophospholipid metabolism
